Clusters of the STRING functional association network
Organism: Hungatella hathewayi

Mixed, incl. PemK-like, MazF-like toxin of type II toxin-antitoxin system, and HxlR-like helix-turn-helix: yybR_1, mazF, ndoA_1, CUO34817.1, CUO34881.1, CUO34905.1, CUO39969.1, yhhT_2, ndoA_2, yybR_2, ytcD, tnpR_3, CUO85901.1, ndoA_3
PemK-like, MazF-like toxin of type II toxin-antitoxin system, and HxlR-like helix-turn-helix: yybR_1, mazF, ndoA_1, ndoA_2, yybR_2, ytcD
Mixed, incl. AI-2E family transporter, and Calcineurin-like phosphoesterase: CUO34817.1, CUO34881.1, CUO34905.1, CUO39969.1, yhhT_2
Mostly uncharacterized, incl. Cell death, and D12 class N6 adenine-specific DNA methyltransferase: lrgA, yohK, CUN75928.1, fokIM_1, fokIM_2, CUN77305.1, CUO23033.1, CUO23123.1, CUO23494.1, CUO23515.1, CUO23542.1, CUO23563.1, CUO23595.1, pcp, CUO33608.1, CUO33634.1, CUO33668.1, CUO33726.1, ltaS, CUO78879.1, pepQ2, abgT_2, tcyP, CUO79044.1, CUO79069.1, xanP, CUO87642.1, CUO91585.1, CUO91608.1, sarZ, CUO91683.1, CUO91738.1, CUO95538.1, CUP03604.1
Mostly uncharacterized, incl. Dipeptide transport, and Armadillo-like helical: CUN77305.1, CUO23033.1, CUO23123.1, CUO23494.1, CUO23515.1, CUO23542.1, CUO23563.1, CUO23595.1, pcp, CUO33608.1, CUO33634.1, CUO33668.1, CUO33726.1, ltaS, CUO78879.1, pepQ2, abgT_2, tcyP, CUO79044.1, CUO79069.1, xanP, CUO87642.1, CUO95538.1, CUP03604.1
Mostly uncharacterized, incl. Dipeptide transport, and Armadillo-like helical: CUO23033.1, CUO23123.1, CUO33608.1, CUO33634.1, CUO33668.1, CUO33726.1, ltaS, CUO78879.1, pepQ2, abgT_2, tcyP, CUO79044.1, CUO79069.1, xanP, CUP03604.1
Mixed, incl. Protein of unknown function DUF2752, and Protein of unknown function (DUF2813): CUO23033.1, CUO23123.1, CUO33634.1, ltaS, CUO78879.1, CUP03604.1
Mixed, incl. Dipeptide transport, and Sodium:dicarboxylate symporter: pepQ2, abgT_2, tcyP, CUO79044.1, CUO79069.1, xanP
Mixed, incl. Thermophilic metalloprotease (M29), and Cysteine-type peptidase activity: CUO23494.1, CUO23515.1, CUO23542.1, CUO23563.1, CUO23595.1, pcp
Mixed, incl. Sulfate reduction, and Oxidoreductase FAD/NAD(P)-binding: CUO00941.1, asrC, asrB, asrA, CUO62117.1
Mixed, incl. Cell death, and D12 class N6 adenine-specific DNA methyltransferase: lrgA, yohK, CUN75928.1, fokIM_1, fokIM_2, CUO91585.1, CUO91608.1, sarZ, CUO91683.1, CUO91738.1
Mixed, incl. NADPH dehydrogenase activity, and MarR-type HTH domain: CUO91585.1, CUO91608.1, sarZ, CUO91683.1, CUO91738.1
Cell death, and D12 class N6 adenine-specific DNA methyltransferase: lrgA, yohK, CUN75928.1, fokIM_1, fokIM_2
Mostly uncharacterized, incl. Exodeoxyribonuclease V complex, and ERF superfamily: CUO00683.1, CUO00720.1, CUO00754.1, CUO00791.1, CUO00829.1, CUO00863.1, CUO00904.1, CUO00981.1, MarR_1, CUO01037.1, CUO01066.1, CUO01092.1, CUO01109.1, CUO01144.1, CUO01168.1, recD_1, CUO01251.1, CUO01318.1, CUO01350.1, CUO01376.1, CUO01414.1, CUO01446.1, CUO01481.1, CUO01512.1, CUO01540.1
Mostly uncharacterized, incl. ERF superfamily, and Helix-turn-helix domain: CUO00981.1, MarR_1, CUO01037.1, CUO01066.1, CUO01092.1, CUO01109.1, CUO01144.1, CUO01168.1, recD_1, CUO01251.1, CUO01318.1, CUO01350.1, CUO01376.1, CUO01414.1, CUO01446.1, CUO01481.1, CUO01512.1, CUO01540.1
Mixed, incl. Helix-turn-helix domain, and Von Willebrand factor (vWF) type A domain: CUO00981.1, MarR_1, CUO01037.1, CUO01066.1, CUO01092.1, CUO01109.1, CUO01144.1, CUO01168.1, recD_1, CUO01251.1
Mixed, incl. Von Willebrand factor (vWF) type A domain, and 5-3 DNA helicase activity: CUO01109.1, CUO01144.1, CUO01168.1, recD_1, CUO01251.1
Mixed, incl. ERF superfamily, and DNA replication, synthesis of RNA primer: CUO01350.1, CUO01376.1, CUO01414.1, CUO01446.1, CUO01481.1
Mostly uncharacterized, incl. Exodeoxyribonuclease V complex: CUO00720.1, CUO00754.1, CUO00791.1, CUO00829.1, CUO00863.1, CUO00904.1
Mostly uncharacterized, incl. Transcriptional Coactivator p15 (PC4), and Acetyltransferase (GNAT) domain: CUO25729.1, CUO25755.1, CUO25796.1, CUO25819.1, lytA_15, CUO76751.1, CUO76766.1, CUO76782.1, kojP_6, glpT, phnP_1, CUP04363.1, CUP04382.1, CUP04405.1, CUP04425.1, CUP04448.1, CUP04496.1
Mixed, incl. Transcriptional Coactivator p15 (PC4), and Acetyltransferase (GNAT) domain: CUO25729.1, CUO25755.1, CUO25796.1, CUO25819.1, CUP04363.1, CUP04382.1, CUP04405.1, CUP04425.1, CUP04448.1, CUP04496.1
Transcriptional Coactivator p15 (PC4), and Acetyltransferase (GNAT) domain: CUO25729.1, CUO25755.1, CUO25796.1, CUO25819.1, CUP04425.1
Uncharacterized: CUP04363.1, CUP04382.1, CUP04405.1, CUP04448.1, CUP04496.1
Mixed, incl. Tricarboxylic acid biosynthetic process, and Glycosyl hydrolase family 65, C-terminal domain: lytA_15, CUO76751.1, CUO76766.1, CUO76782.1, kojP_6, glpT, phnP_1
Mostly uncharacterized, incl. Biological process involved in interspecies interaction between organisms, and Phage tail sheath C-terminal domain: CUO20765.1, yegP, xkdT, CUO84536.1, CUO84559.1, CUO84621.1, ygaU, CUO84670.1, CUO84723.1, CUO84749.1, xkdM_1, CUO84802.1, CUO85091.1, CUO85115.1, CUO85137.1, CUO85169.1, CUO85200.1, CUP14208.1, CUP14235.1, CUP14258.1, CUP14286.1, CUP14310.1, CUP14337.1, CUP14364.1, CUP14389.1, CUP14409.1, CUP14441.1, CUP14460.1, CUP14489.1, CUP14516.1, CUP14542.1, CUP14559.1, xkdM_2, yqbN, CUP14653.1, CUP14681.1, CUP14712.1, CUP14742.1, CUP14762.1, CUP14795.1, CUP14831.1, CUP14871.1, CUP14907.1, CUP14932.1
Mixed, incl. Viral process, and Phage Mu protein F like protein: xkdT, CUO84536.1, CUO84559.1, CUO84621.1, ygaU, CUO84670.1, CUO84723.1, CUO84749.1, xkdM_1, CUO84802.1, CUO85091.1, CUO85115.1, CUO85137.1, CUO85169.1, CUO85200.1, CUP14286.1, CUP14310.1, CUP14389.1, CUP14409.1, CUP14559.1, xkdM_2, yqbN, CUP14653.1, CUP14681.1, CUP14712.1, CUP14742.1, CUP14762.1, CUP14795.1, CUP14831.1, CUP14871.1, CUP14907.1, CUP14932.1
Mostly uncharacterized, incl. Phage Mu protein F like protein, and Phage tail tube protein: xkdT, CUO84536.1, CUO84559.1, CUO84621.1, ygaU, CUO84670.1, CUO84723.1, CUO84749.1, xkdM_1, CUO84802.1, CUO85091.1, CUO85115.1, CUO85137.1, CUO85169.1, CUO85200.1, CUP14286.1, CUP14310.1, CUP14389.1, CUP14409.1, CUP14559.1, xkdM_2, yqbN, CUP14681.1, CUP14712.1, CUP14742.1, CUP14795.1, CUP14831.1
Mostly uncharacterized, incl. Phage tail tube protein, and Protein of unknown function (DUF2634): xkdT, CUO84536.1, CUO84559.1, CUO84621.1, ygaU, CUO84670.1, CUO84723.1, CUO84749.1, xkdM_1, CUO84802.1, CUP14286.1, CUP14310.1, CUP14389.1, CUP14409.1, CUP14559.1, xkdM_2, yqbN, CUP14681.1, CUP14712.1, CUP14742.1, CUP14795.1, CUP14831.1
Mostly uncharacterized, incl. Phage tail tube protein, and Phage portal protein, SPP1 Gp6-like: CUP14286.1, CUP14310.1, CUP14389.1, CUP14409.1, CUP14559.1, xkdM_2, yqbN, CUP14681.1, CUP14712.1, CUP14742.1, CUP14795.1, CUP14831.1
Mixed, incl. Protein of unknown function (DUF2634), and Amidase activity: CUP14559.1, CUP14681.1, CUP14712.1, CUP14742.1, CUP14795.1, CUP14831.1
Mixed, incl. Toxin activity, and Phage tail tube protein: xkdT, CUO84536.1, CUO84559.1, CUO84621.1, ygaU, CUO84670.1, CUO84723.1, CUO84749.1, xkdM_1, CUO84802.1
Mixed, incl. Protein of unknown function (DUF2634), and Baseplate J-like protein: xkdT, CUO84536.1, CUO84559.1, ygaU, CUO84802.1
Mixed, incl. Branched-chain amino acid metabolic process, and Citrate cycle (TCA cycle): tdcB, citZ, dmdA_1, DmdB, dmdA_2, ilvC, ilvH_1, ilvD_1, ilvE, fmdA, ttdA_1, ttdB, nit, CUN74447.1, gcdC_1, gcdB_1, fumB_1, CUN76716.1, ilvD_2, leuA, PckA, ppdK, ilvB_1, CUO36029.1, gcdB_2, gcdC_2, CUO36127.1, CUO36149.1, ilvH_2, ilvB_2, birA, maeB_1, prpC, gcdB_3, ttdA_2, fumB_2, ldh_1, leuB_1, CUP10400.1, ldh_2, leuB_2, ilvD_3, ilvB_3
Mixed, incl. Toxin activity, and Phage portal protein, SPP1 Gp6-like: CUO85091.1, CUO85115.1, CUO85137.1, CUO85169.1, CUO85200.1
Mixed, incl. Citrate cycle (TCA cycle), and Sodium: citZ, dmdA_1, fmdA, ttdA_1, ttdB, nit, CUN74447.1, gcdC_1, gcdB_1, fumB_1, CUN76716.1, PckA, ppdK, CUO36029.1, gcdB_2, gcdC_2, CUO36127.1, CUO36149.1, birA, maeB_1, prpC, gcdB_3, ttdA_2, fumB_2, ldh_1, leuB_1, CUP10400.1, ldh_2
Mixed, incl. Entry into host: CUP14653.1, CUP14762.1, CUP14871.1, CUP14907.1, CUP14932.1
Citrate cycle (TCA cycle), and L-lactate dehydrogenase: citZ, dmdA_1, fmdA, ttdA_1, ttdB, nit, fumB_1, CUN76716.1, PckA, ppdK, maeB_1, prpC, gcdB_3, ttdA_2, fumB_2, ldh_1, leuB_1, ldh_2
Mixed, incl. Transposase, and Bacteriophage HK97-gp10, putative tail-component: CUP14208.1, CUP14235.1, CUP14258.1, CUP14337.1, CUP14364.1, CUP14441.1, CUP14460.1, CUP14489.1, CUP14516.1, CUP14542.1
Mixed, incl. Transposase: CUP14208.1, CUP14235.1, CUP14258.1, CUP14337.1, CUP14364.1
Mixed, incl. Bacteriophage HK97-gp10, putative tail-component: CUP14441.1, CUP14460.1, CUP14489.1, CUP14516.1, CUP14542.1
